One subsystem of AGORA2 Lactobacillus casei ERR2221303, a genome-scale metabolic model of Lactobacillus casei ERR2221303, version 2.01: 9 reactions and 5 genes.
Reactions are grouped by the subsystem they have in other AGORA2 strains.

1. acetyl-CoA C-acyltransferase (butanoyl-CoA) (r), EC 2.3.1.16
   Acetyl-CoA + Butanoyl-CoA ⇌ 3-Oxohexanoyl-CoA + CoA  (cytoplasm)
   Genes: ERR2221303.contigs.RAST.CDS.1220 or ERR2221303.contigs.RAST.CDS.1220
   MetaNetX MNXR343

2. acetyl-CoA C-acyltransferase (hexanoyl-CoA) (r), EC 2.3.1.16
   Acetyl-CoA + Hexanoyl-CoA (n-C6:0CoA) ⇌ 3-Oxooctanoyl-CoA + CoA  (cytoplasm)
   Genes: ERR2221303.contigs.RAST.CDS.1220
   MetaNetX MNXR344

3. acetyl-CoA C-acyltransferase (octanoyl-CoA) (r), EC 2.3.1.16
   Acetyl-CoA + Octanoyl-CoA (n-C8:0CoA) ⇌ 3-Oxodecanoyl-CoA + CoA  (cytoplasm)
   Genes: ERR2221303.contigs.RAST.CDS.1220
   MetaNetX MNXR345

4. acetyl-CoA C-acyltransferase (decanoyl-CoA) (r), EC 2.3.1.16
   Acetyl-CoA + Decanoyl-CoA (n-C10:0CoA) ⇌ 3-Oxododecanoyl-CoA + CoA  (cytoplasm)
   Genes: ERR2221303.contigs.RAST.CDS.1220
   MetaNetX MNXR346

5. acetyl-CoA C-acyltransferase (dodecanoyl-CoA) (r), EC 2.3.1.16
   Acetyl-CoA + Dodecanoyl-CoA (n-C12:0CoA) ⇌ 3-Oxotetradecanoyl-CoA + CoA  (cytoplasm)
   Genes: ERR2221303.contigs.RAST.CDS.1220
   MetaNetX MNXR347

6. acetyl-CoA C-acyltransferase (tetradecanoyl-CoA) (r), EC 2.3.1.16
   Acetyl-CoA + Tetradecanoyl-CoA (n-C14:0CoA) ⇌ 3-oxopalmitoyl-CoA(4-) + CoA  (cytoplasm)
   Genes: ERR2221303.contigs.RAST.CDS.1220
   MetaNetX MNXR348

7. Acetyl Coenzyme A Carboxylase, EC 6.4.1.2
   Acetyl-CoA + ATP + Bicarbonate → ADP + H+ + Malonyl-CoA + phosphate  (cytoplasm)
   Genes: ERR2221303.contigs.RAST.CDS.2877
   Rhea 11311; KEGG R00742; MetaNetX MNXR95219

8. Malonyl Coenzyme A-Acp Transacylase, EC 2.3.1.85
   acyl carrier protein + Malonyl-CoA ⇌ CoA + Malonyl-[acyl-carrier protein]  (cytoplasm)
   Genes: ERR2221303.contigs.RAST.CDS.809
   MetaNetX MNXR35619

9. Acetyl Coenzyme A Acp Transacylase, EC 2.3.1.38
   acyl carrier protein + Acetyl-CoA ⇌ Acetyl-ACP + CoA  (cytoplasm)
   Genes: ERR2221303.contigs.RAST.CDS.807 and ERR2221303.contigs.RAST.CDS.812
   MetaNetX MNXR35617

Genes: ERR2221303.contigs.RAST.CDS.1220, ERR2221303.contigs.RAST.CDS.2877, ERR2221303.contigs.RAST.CDS.807, ERR2221303.contigs.RAST.CDS.812, ERR2221303.contigs.RAST.CDS.809

Subsystem: Fatty acid oxidation